4 hydroxyphenylacetate catabolism in Salinimonas chungwhensis DSM 16280
Subsystem of EMBL GEMs Salinimonas chungwhensis DSM 16280, a genome-scale metabolic model of Salinimonas chungwhensis DSM 16280. It holds 7 reactions and 1 gene.
The model file names no subsystems; reactions are grouped by the subsystem or pathway that their identifiers have in BiGG, VMH, KEGG or MetaCyc, so a group may be only a fragment of its pathway.

1. 4 hydroxyphenylacetate 3 monooxygenase nadh (HPA3MO), EC 1.14.14.9
   H+ + NADH + O2 + 4-Hydroxyphenylacetate => H2O + NAD+ + 3-4-Dihydroxyphenylacetate  (cytosol)

2. 3 4 dihydroxyphenylacetate 2 3 dioxygenase (DHPDO), EC 1.13.11.15
   O2 + 3-4-Dihydroxyphenylacetate => H+ + 2-Hydroxy-5-carboxymethylmuconate-Semialdehyde  (cytosol)

3. 4 carboxy 2 hydroxymuconate 6 semialdehyde dehydrogenase (CMCMSAD), EC 1.2.1.60
   H2O + NAD+ + 2-Hydroxy-5-carboxymethylmuconate-Semialdehyde => 2 H+ + NADH + 5-Carboxymethyl-2-hydroxymuconate  (cytosol)

4. 5 carboxymethyl 2 hydroxymuconate delta isomerase (CMHMI), EC 5.3.3.10
   5-Carboxymethyl-2-hydroxymuconate => 5-Carboxy-2-oxohept-3-enedioate  (cytosol)

5. 5 carboxy 2 oxohept 3 enedioate decarboxylation (OPTCCL)
   H+ + 5-Carboxy-2-oxohept-3-enedioate => CO2 + 2-Hydroxyhepta-2-4-dienedioate  (cytosol)
   Genes: WP_018984732.1

6. 2hh24dd hydratase (2HH24DDH)
   H2O + 2-Hydroxyhepta-2-4-dienedioate => 4-Hydroxy-2-ketopimelate  (cytosol)

7. 4h2kpi Lyase (4H2KPILY), EC 4.1.2.52
   4-Hydroxy-2-ketopimelate => Pyruvate + Succinic semialdehyde  (cytosol)